Clusters of the STRING functional association network
Organism: Saccharopolyspora erythraea NRRL 2338

Mixed, incl. Pyruvate phosphate dikinase, AMP/ATP-binding, and Drug resistance transporter EmrB-like: SACE_RS01905, SACE_RS01910, SACE_RS01915, SACE_RS29505, SACE_RS29515
Sarcosine oxidase activity, and SoxA, A3 domain: SACE_RS18815, soxG, soxA-2, soxD, soxB, glyA2, soxG-2, soxA-3, soxD-2, soxB-2
Mixed, incl. Major facilitator superfamily, and DedA family: SACE_RS00395, SACE_RS01340, SACE_RS03870, SACE_RS03875, SACE_RS05460, SACE_RS05640, SACE_RS05645, SACE_RS10575, SACE_RS10580, qor, SACE_RS10590, SACE_RS10595, SACE_RS10890, SACE_RS10895, SACE_RS10900, SACE_RS13420, SACE_RS13425, ebrB, SACE_2910, SACE_RS17710, SACE_RS17715, SACE_RS18195, clpA-2, SACE_RS18205, SACE_RS18210, SACE_RS18730, SACE_RS19995, lmrB, SACE_RS23290, SACE_RS26065, SACE_RS27850, SACE_RS27855, SACE_RS29155, ebrB-2, SACE_RS32150, SACE_RS32540, SACE_RS33175, SACE_RS33595, SACE_RS33600, mshA, SACE_RS33610, SACE_6973, SACE_RS33620, SACE_RS34685, SACE_RS34690, SACE_RS34760, SACE_RS40410, SACE_RS40415, SACE_RS34770, SACE_RS34775, SACE_RS34780, SACE_RS35335, SACE_RS35340, SACE_RS35345, ppsII, SACE_RS35355
Mixed, incl. Major facilitator superfamily, and DedA family: SACE_RS00395, SACE_RS01340, SACE_RS03870, SACE_RS03875, SACE_RS05460, SACE_RS05640, SACE_RS05645, SACE_RS10890, SACE_RS10895, SACE_RS10900, SACE_RS13420, SACE_RS13425, ebrB, SACE_2910, SACE_RS17710, SACE_RS17715, SACE_RS18195, clpA-2, SACE_RS18205, SACE_RS18210, SACE_RS18730, SACE_RS19995, lmrB, SACE_RS23290, SACE_RS26065, SACE_RS27850, SACE_RS27855, SACE_RS29155, ebrB-2, SACE_RS32150, SACE_RS32540, SACE_RS33175, SACE_RS33595, SACE_RS33600, mshA, SACE_RS33610, SACE_6973, SACE_RS33620, SACE_RS34685, SACE_RS34690, SACE_RS34760, SACE_RS40410, SACE_RS40415, SACE_RS34770, SACE_RS34775, SACE_RS34780, SACE_RS35335, SACE_RS35340, SACE_RS35345, ppsII, SACE_RS35355
Mixed, incl. Major facilitator superfamily, and YceI-like domain: SACE_RS00395, SACE_RS03870, SACE_RS03875, SACE_RS05460, SACE_RS05640, SACE_RS05645, SACE_RS10890, SACE_RS10895, SACE_RS10900, SACE_RS13420, SACE_RS13425, ebrB, SACE_2910, SACE_RS18195, clpA-2, SACE_RS18205, SACE_RS18210, SACE_RS18730, SACE_RS19995, lmrB, SACE_RS23290, SACE_RS27850, SACE_RS27855, SACE_RS29155, ebrB-2, SACE_RS33595, SACE_RS33600, mshA, SACE_RS33610, SACE_6973, SACE_RS33620, SACE_RS34760, SACE_RS40410, SACE_RS40415, SACE_RS34770, SACE_RS34775, SACE_RS34780, SACE_RS35335, SACE_RS35340, SACE_RS35345, ppsII, SACE_RS35355
Mixed, incl. Major facilitator superfamily, and YceI-like domain: SACE_RS00395, SACE_RS03870, SACE_RS03875, SACE_RS05460, SACE_RS05640, SACE_RS05645, SACE_RS10890, SACE_RS10895, SACE_RS10900, SACE_RS13420, SACE_RS13425, ebrB, SACE_2910, SACE_RS18195, clpA-2, SACE_RS18205, SACE_RS18210, SACE_RS18730, SACE_RS19995, lmrB, SACE_RS23290, SACE_RS27850, SACE_RS27855, SACE_RS29155, ebrB-2, SACE_RS33595, SACE_RS33600, mshA, SACE_RS33610, SACE_6973, SACE_RS33620, SACE_RS34760, SACE_RS40410, SACE_RS40415, SACE_RS34770, SACE_RS34775, SACE_RS34780
Major facilitator superfamily, and Cysteine-type peptidase activity: SACE_RS00395, SACE_RS03870, SACE_RS03875, SACE_RS05460, SACE_RS05640, SACE_RS05645, SACE_RS10890, SACE_RS10895, SACE_RS10900, SACE_RS13420, SACE_RS13425, ebrB, SACE_2910, SACE_RS18730, SACE_RS19995, lmrB, SACE_RS23290, SACE_RS27850, SACE_RS27855, SACE_RS29155, ebrB-2, SACE_RS33595, SACE_RS33600, mshA, SACE_RS33610, SACE_6973, SACE_RS33620
Major facilitator superfamily, and Cysteine-type peptidase activity: SACE_RS00395, SACE_RS03870, SACE_RS03875, SACE_RS05460, SACE_RS05640, SACE_RS05645, SACE_RS10890, SACE_RS10895, SACE_RS10900, SACE_RS13420, SACE_RS13425, ebrB, SACE_2910, SACE_RS18730, SACE_RS19995, lmrB, SACE_RS23290, SACE_RS27850, SACE_RS27855, SACE_RS29155, ebrB-2
Mixed, incl. Sugar (and other) transporter, and Drug resistance transporter EmrB-like: SACE_RS00395, SACE_RS03870, SACE_RS03875, SACE_RS05460, SACE_RS05640, SACE_RS05645, SACE_RS13420, SACE_RS13425, ebrB, SACE_2910, SACE_RS18730, SACE_RS19995, lmrB, SACE_RS23290, SACE_RS29155, ebrB-2
Sarcosine oxidase activity, and SoxA, A3 domain: soxG, soxA-2, soxD, soxB, glyA2
Mixed, incl. Drug resistance transporter EmrB-like, and Sugar (and other) transporter: SACE_RS00395, SACE_RS05640, SACE_RS05645, ebrB, SACE_2910, SACE_RS18730, lmrB, SACE_RS23290, SACE_RS29155, ebrB-2
Drug resistance transporter EmrB-like, and Sugar (and other) transporter: SACE_2910, lmrB, SACE_RS23290, SACE_RS29155, ebrB-2
Mixed, incl. MFS_1 like family, and Acetylglucosaminyltransferase activity: SACE_RS33595, SACE_RS33600, mshA, SACE_RS33610, SACE_6973, SACE_RS33620
Mixed, incl. Carboxypeptidase regulatory-like domain, and Fungal trichothecene efflux pump (TRI12): SACE_RS34760, SACE_RS40410, SACE_RS40415, SACE_RS34770, SACE_RS34775, SACE_RS34780
Mixed, incl. Fungal trichothecene efflux pump (TRI12), and Alkaline phosphatase PhoX: SACE_RS35335, SACE_RS35340, SACE_RS35345, ppsII, SACE_RS35355
DedA family, and Cellular response to DNA damage stimulus: SACE_RS01340, SACE_RS32150, SACE_RS32540, SACE_RS33175, SACE_RS34685, SACE_RS34690
Mixed, incl. Cobaltochelatase activity, and Quinone oxidoreductase/zeta-crystallin, conserved site: SACE_RS10575, SACE_RS10580, qor, SACE_RS10590, SACE_RS10595
Mixed, incl. Transmembrane secretion effector, and Arginine biosynthetic process: SACE_RS02065, SACE_RS02075, SACE_RS03005, SACE_RS03010, SACE_RS03155, SACE_RS03160, SACE_RS06620, SACE_RS06625, SACE_RS06635, SACE_RS08465, entS, SACE_RS15825, SACE_RS18595, SACE_RS20485, SACE_RS24910, pimH, SACE_RS26650, SACE_RS26655, SACE_RS40000, SACE_RS40005, SACE_RS30135, SACE_RS30140
Mixed, incl. Transmembrane secretion effector, and MFS/sugar transport protein: SACE_RS02065, SACE_RS02075, SACE_RS03155, SACE_RS03160, SACE_RS06620, SACE_RS06625, SACE_RS06635, entS, pimH, SACE_RS26650, SACE_RS26655
Mixed, incl. MFS/sugar transport protein, and N-acetyltransferase Eis: SACE_RS03155, SACE_RS03160, SACE_RS06620, SACE_RS06625, SACE_RS06635
Mixed, incl. Xenobiotic export from cell, and Protein of unknown function DUF885: SACE_RS03005, SACE_RS03010, SACE_RS08465, SACE_RS15825, SACE_RS18595, SACE_RS20485, SACE_RS24910
Mixed, incl. LysE type translocator, and Fluoride transmembrane transport: rimJ, SACE_RS09015, SACE_RS09020, SACE_RS09025, SACE_RS11845, SACE_RS15345, SACE_RS15350, SACE_RS16495, SACE_RS16500, SACE_RS17505, SACE_RS17510, SACE_RS17885, SACE_RS17890, SACE_RS17900, SACE_RS17905, SACE_RS17910, SACE_RS23540, SACE_RS39970, ydeG, SACE_RS23550, SACE_RS25015, SACE_RS25020, SACE_RS25785, SACE_RS25790, SACE_RS27280, SACE_RS28625, pdxR, SACE_RS29425, SACE_RS34935, crcB, SACE_RS34945, crcB-2, SACE_RS34955, tipA
Mixed, incl. Acetyltransferase (GNAT) domain, and Acetyltransferase (GNAT) family: rimJ, SACE_RS09015, SACE_RS09020, SACE_RS09025, SACE_RS11845, SACE_RS16495, SACE_RS16500, SACE_RS17505, SACE_RS17510, SACE_RS17885, SACE_RS17890, SACE_RS17900, SACE_RS17905, SACE_RS17910, SACE_RS25015, SACE_RS25020, SACE_RS25785, SACE_RS25790, SACE_RS27280
Mixed, incl. Acetyltransferase (GNAT) domain, and Acetyltransferase (GNAT) domain: rimJ, SACE_RS09015, SACE_RS09020, SACE_RS09025, SACE_RS11845, SACE_RS16495, SACE_RS16500
Mixed, incl. Lysyltransferase activity, and Lysine catabolic process: SACE_RS17885, SACE_RS17890, SACE_RS17900, SACE_RS17905, SACE_RS17910, SACE_RS25015, SACE_RS25020
Mixed, incl. LysE type translocator, and Fluoride transmembrane transport: SACE_RS15345, SACE_RS15350, SACE_RS23540, SACE_RS39970, ydeG, SACE_RS23550, SACE_RS28625, pdxR, SACE_RS29425, SACE_RS34935, crcB, SACE_RS34945, crcB-2, SACE_RS34955, tipA
Mixed, incl. Sphingolipid metabolic process, and LysE type translocator: SACE_RS15345, SACE_RS15350, SACE_RS28625, pdxR, SACE_RS29425
Fluoride transmembrane transport, and TipAS antibiotic-recognition domain: crcB, SACE_RS34945, crcB-2, SACE_RS34955, tipA
Mixed, incl. Sodium/solute symporter, and Protein of unknown function DUF485: SACE_RS00550, SACE_RS00555, SACE_RS00560, SACE_RS00565, SACE_RS00570, clfB, SACE_RS00580, SACE_RS02935, SACE_RS03375, SACE_0689, SACE_RS05780, SACE_RS07330, SACE_RS07335, SACE_2303, SACE_RS14655, SACE_RS14660, SACE_RS14805, SACE_RS14810, SACE_RS14815, paaL, SACE_RS14825, SACE_RS16545, SACE_RS16550, SACE_RS39745, SACE_RS17330, SACE_RS20920, SACE_RS20925, SACE_RS20930, SACE_RS20935, aspB, SACE_RS21270, SACE_RS22905, SACE_RS22910, SACE_RS22915, SACE_RS22920, SACE_RS22925, SACE_RS22930, SACE_RS22935, SACE_RS22940, SACE_RS25810, SACE_RS27050, SACE_RS27055, SACE_RS27060, SACE_RS27065, SACE_RS28920, SACE_RS28925, SACE_RS29645, SACE_RS30430, SACE_RS30435, SACE_RS33720, SACE_RS34010, SACE_RS34365, SACE_RS34370, SACE_RS34375
Mixed, incl. Sodium/solute symporter, and Protein of unknown function DUF485: SACE_RS00550, SACE_RS00555, SACE_RS00560, SACE_RS00565, SACE_RS00570, clfB, SACE_RS00580, SACE_RS03375, SACE_0689, SACE_RS05780, SACE_RS07330, SACE_RS07335, SACE_RS14805, SACE_RS14810, SACE_RS14815, paaL, SACE_RS14825, SACE_RS16545, SACE_RS16550, SACE_RS39745, SACE_RS20920, SACE_RS20925, SACE_RS20930, SACE_RS20935, aspB, SACE_RS21270, SACE_RS22905, SACE_RS22910, SACE_RS22915, SACE_RS22920, SACE_RS22925, SACE_RS22930, SACE_RS22935, SACE_RS22940, SACE_RS27050, SACE_RS27055, SACE_RS27060, SACE_RS27065, SACE_RS30430, SACE_RS30435, SACE_RS34010, SACE_RS34365, SACE_RS34370, SACE_RS34375
Mixed, incl. Sodium/solute symporter, and Protein of unknown function DUF485: SACE_RS00550, SACE_RS00555, SACE_RS00560, SACE_RS00565, SACE_RS00570, clfB, SACE_RS00580, SACE_RS03375, SACE_0689, SACE_RS14805, SACE_RS14810, SACE_RS14815, paaL, SACE_RS14825, SACE_RS22905, SACE_RS22910, SACE_RS22915, SACE_RS22920, SACE_RS22925, SACE_RS22930, SACE_RS22935, SACE_RS22940, SACE_RS30430, SACE_RS30435
Mixed, incl. Sodium/solute symporter, and Protein of unknown function DUF485: SACE_RS00550, SACE_RS00555, SACE_RS00560, SACE_RS00565, SACE_RS00570, clfB, SACE_RS00580, SACE_RS03375, SACE_0689, SACE_RS22915, SACE_RS22920, SACE_RS22925, SACE_RS22930, SACE_RS22935, SACE_RS22940, SACE_RS30430, SACE_RS30435
Mixed, incl. Histidine kinase, and LytTR DNA-binding domain: SACE_RS00550, SACE_RS00555, SACE_RS00560, SACE_RS00565, SACE_RS00570, SACE_RS22915, SACE_RS22920, SACE_RS22925, SACE_RS22930, SACE_RS22935, SACE_RS22940
Mixed, incl. Histidine kinase, and LytTR DNA-binding domain: SACE_RS22915, SACE_RS22920, SACE_RS22925, SACE_RS22930, SACE_RS22935, SACE_RS22940
Mixed, incl. Histidine kinase, and LytTR DNA-binding domain: SACE_RS00550, SACE_RS00555, SACE_RS00560, SACE_RS00565, SACE_RS00570
Protein of unknown function DUF485, and Sodium/solute symporter: clfB, SACE_RS00580, SACE_RS03375, SACE_0689, SACE_RS30430, SACE_RS30435
Mixed, incl. Protein of unknown function DUF485, and Cellular lactam catabolic process: SACE_RS14805, SACE_RS14810, SACE_RS14815, paaL, SACE_RS14825
Mixed, incl. Domain of unknown function DUF305, CopM-like, and Outer membrane: SACE_RS05780, SACE_RS07330, SACE_RS07335, SACE_RS16545, SACE_RS16550, SACE_RS39745, SACE_RS20920, SACE_RS20925, SACE_RS20930, SACE_RS20935, aspB, SACE_RS21270, SACE_RS27050, SACE_RS27055, SACE_RS27060, SACE_RS27065, SACE_RS34010, SACE_RS34365, SACE_RS34370, SACE_RS34375
Mixed, incl. Domain of unknown function DUF305, CopM-like, and Calcium ion binding: SACE_RS05780, SACE_RS07330, SACE_RS07335, SACE_RS16545, SACE_RS16550, SACE_RS39745, SACE_RS21270, SACE_RS27050, SACE_RS27055, SACE_RS27060, SACE_RS27065, SACE_RS34010, SACE_RS34365, SACE_RS34370, SACE_RS34375
Mixed, incl. Domain of unknown function DUF305, CopM-like, and Calcium ion binding: SACE_RS05780, SACE_RS27050, SACE_RS27055, SACE_RS27060, SACE_RS27065, SACE_RS34010
